# Protein biosynthesis > ribosome biogenesis > large ribosomal subunit (LSU) > LSU proteome > component RPL27a

Organism: Olea europaea
Source: MapMan bin assignment (PLAZA 5.0)

Genes assigned to this bin (4):
- Oeu059908.1
- Oeu036015.1
- Oeu036514.1
- Oeu015408.1

Identifier: 17.1.2.1.28
Parent bin: Protein biosynthesis > ribosome biogenesis > large ribosomal subunit (LSU) > LSU proteome
